Chromatin organisation > epigenetic state regulation > ROS1-mediated DNA demethylation > ROS1-recruitment complex > histone acetylase component *(IDM1)
Solanum tuberosum, MapMan bin assignment (Mercator4 v7, UniTato)

Identifier: 11.5.3.2.2
Parent bin: Chromatin organisation > epigenetic state regulation > ROS1-mediated DNA demethylation > ROS1-recruitment complex

Genes assigned to this bin (1):
- Soltu.DM.07G023750
